RNA processing > RNA surveillance > exosome complex > associated co-factor activities > regulatory cofactor (RST1)
Coffea canephora, MapMan bin assignment (PLAZA 5.0)

Identifier: 16.4.1.2.7
Parent bin: RNA processing > RNA surveillance > exosome complex > associated co-factor activities

Genes assigned to this bin (1):
- Cc07_g01800
